Uracil degradation via oxidative pathway in Nonomuraea diastatica

Class: Pyrimidine metabolism. Proteins placed by automatic annotation (unreviewed entries).

Sub-pathway: malonate and urea from uracil
Step 2 of 3: barbiturase (EC 3.5.2.1). Genes: E1294_12865 (A0A4R4WWR6)
  barbiturate + H2O = 3-oxo-3-ureidopropanoate [RHEA:18653]
